EMBL GEMs Luteimonas abyssi XH031: Reactions with no subsystem
Organism: Luteimonas abyssi XH031
16 reactions and 10 genes.

1. L-alanine dehydrogenase, EC 1.4.1.1
   H+ + Nicotinamide adenine dinucleotide - reduced + Ammonium + Pyruvate -> L-Alanine + H2O + Nicotinamide adenine dinucleotide  (cytosol)
   Genes: WP_058834608.1

2. Biomass reaction
   0.000215957 10-Formyltetrahydrofolate + 0.497466 L-Alanine + 0.000215957 S-Adenosyl-L-methionine + 0.286451 L-Arginine + 0.233442 L-Asparagine + 0.233442 L-Aspartate + 52.4155 ATP + 0.00504062 Calcium + 0.00504062 Chloride + 0.000557809 Coenzyme A + 9.68419e-05 Co2+ + 0.129292 CTP + 0.000686609 Cu2+ + 0.0886878 L-Cysteine + 0.0253397 DATP + 0.0261638 DCTP + 0.0261638 DGTP + 0.0253397 DTTP + 0.000215957 Flavin adenine dinucleotide oxidized + 0.00650293 Fe2+ + 0.00756142 Fe3+ + 0.254849 L-Glutamine + 0.254849 L-Glutamate + 0.59329 Glycine + 0.208303 GTP + 47.0666 H2O + 0.0917461 L-Histidine + 0.281354 L-Isoleucine + 0.189029 Potassium + 0.436303 L-Leucine + 0.332324 L-Lysine + 0.148832 L-Methionine + 0.00840103 Magnesium + 0.000215957 5,10-Methylenetetrahydrofolate + 0.000669178 Mn2+ + 9.68419e-05 Menaquinol 8 + 0.00177318 Nicotinamide adenine dinucleotide + 0.000432883 Nicotinamide adenine dinucleotide phosphate + 0.179414 L-Phenylalanine + 0.214074 L-Proline + 0.000215957 Pyridoxal 5'-phosphate + 0.000215957 Riboflavin + 0.208977 L-Serine + 0.004201 Sulfate + 0.000215957 5,6,7,8-Tetrahydrofolate + 0.000215957 Thiamine diphosphate + 0.245675 L-Threonine + 0.0550478 L-Tryptophan + 0.133541 L-Tyrosine + 0.0968419 Undecaprenyl-diphospho-N-acetylmuramoyl-(N-acetylglucosamine)-L-ala-D-glu-meso-2,6-diaminopimeloyl-D-ala-D-ala + 0.139553 UTP + 0.409798 L-Valine + 0.000330231 Zinc -> 52.2462 ADP + 52.2462 H+ + 52.242 Phosphate + 0.749462 Diphosphate  (cytosol)

3. 3 hydroxyacyl CoA dehydratase  3 hydroxydodecanoyl CoA
   (S)-3-Hydroxydodecanoyl-CoA <-> H2O + Trans Dodec 2 enoyl CoA  (cytosol)
   Genes: WP_058836012.1

4. Glutaredoxin reductase, EC 1.8.4.2
   Glutaredoxin (oxidized) + 2 Reduced glutathione -> Glutaredoxin (reduced) + Oxidized glutathione  (cytosol)
   Genes: WP_058835228.1 or WP_058835270.1

5. 3 hydroxyacyl CoA dehydrogenase  acetoacetyl CoA
   Acetoacetyl-CoA + H+ + Nicotinamide adenine dinucleotide - reduced <-> Nicotinamide adenine dinucleotide + S 3 Hydroxybutyryl CoA  (cytosol)
   Genes: WP_058834570.1

6. 3 hydroxyacyl CoA dehydratase  3 hydroxybutanoyl CoA
   S 3 Hydroxybutyryl CoA <-> Crotonoyl-CoA + H2O  (cytosol)
   Genes: WP_058836012.1

7. Acetohydroxy acid isomeroreductase, EC 1.1.1.86
   (S)-2-Acetolactate + H+ + Nicotinamide adenine dinucleotide phosphate - reduced -> (R)-2,3-Dihydroxy-3-methylbutanoate + Nicotinamide adenine dinucleotide phosphate  (cytosol)
   Genes: WP_058833705.1

8. 3-ketoacyl-CoA thiolase, EC 2.3.1.9
   3-Oxohexanoyl-CoA + Coenzyme A -> Acetyl-CoA + Butanoyl-CoA  (cytosol)
   Genes: WP_058834408.1 or WP_058836197.1

9. Hydroxymethylglutaryl CoA synthase (ir), EC 2.3.3.10
   Acetoacetyl-CoA + Acetyl-CoA + H2O -> Coenzyme A + H+ + Hydroxymethylglutaryl CoA  (cytosol)

10. 3-ketoacyl-CoA thiolase, EC 2.3.1.9
   3-Oxooctanoyl-CoA + Coenzyme A -> Acetyl-CoA + Hexanoyl-CoA (n-C6:0CoA)  (cytosol)
   Genes: WP_058836197.1

11. 3-ketoacyl-CoA thiolase, EC 2.3.1.9
   3-Oxodecanoyl-CoA + Coenzyme A -> Acetyl-CoA + Octanoyl-CoA (n-C8:0CoA)  (cytosol)
   Genes: WP_058836197.1

12. 3-ketoacyl-CoA thiolase, EC 2.3.1.9
   3-Oxododecanoyl-CoA + Coenzyme A -> Acetyl-CoA + Decanoyl-CoA (n-C10:0CoA)  (cytosol)
   Genes: WP_058836197.1

13. 3-ketoacyl-CoA thiolase, EC 2.3.1.9
   3-Oxotetradecanoyl-CoA + Coenzyme A -> Acetyl-CoA + Dodecanoyl-CoA (n-C12:0CoA)  (cytosol)
   Genes: WP_058836197.1

14. 3-ketoacyl-CoA thiolase, EC 2.3.1.9
   3-Oxohexadecanoyl-CoA + Coenzyme A -> Acetyl-CoA + Tetradecanoyl-CoA (n-C14:0CoA)  (cytosol)
   Genes: WP_058836197.1

15. Succinyldiaminopimelate transaminase, EC 2.6.1.17
   L-Glutamate + N-Succinyl-2-L-amino-6-oxoheptanedioate -> 2-Oxoglutarate + N-Succinyl-LL-2,6-diaminoheptanedioate  (cytosol)
   Genes: WP_058833944.1

16. Xylose isomerase, EC 5.3.1.5
   D-Fructose -> D-Glucose  (cytosol)
   Genes: WP_058835923.1